L-leucine biosynthesis in Emiliania huxleyi CCMP1516

Class: Amino-acid biosynthesis. Proteins placed by automatic annotation (unreviewed entries).

Sub-pathway: L-leucine from 3-methyl-2-oxobutanoate
Step 2 of 4: 3-isopropylmalate dehydratase (EC 4.2.1.33). Genes: EMIHUDRAFT_421960 (A0A0D3ISY9)
  (2R,3S)-3-isopropylmalate = (2S)-2-isopropylmalate [RHEA:32287]
Step 4 of 4: branched-chain-amino-acid transaminase (EC 2.6.1.42). Genes: EMIHUDRAFT_439890 (A0A0D3KTV3)
  L-valine + 2-oxoglutarate = 3-methyl-2-oxobutanoate + L-glutamate [RHEA:24813]
  L-leucine + 2-oxoglutarate = 4-methyl-2-oxopentanoate + L-glutamate [RHEA:18321]
  L-isoleucine + 2-oxoglutarate = (S)-3-methyl-2-oxopentanoate + L-glutamate [RHEA:24801]
Step 4 of 4: branched-chain-amino-acid transaminase (EC 2.6.1.42). Genes: EMIHUDRAFT_437324 (A0A0D3IM33)
  L-valine + 2-oxoglutarate = 3-methyl-2-oxobutanoate + L-glutamate [RHEA:24813]
  L-isoleucine + 2-oxoglutarate = (S)-3-methyl-2-oxopentanoate + L-glutamate [RHEA:24801]
  L-leucine + 2-oxoglutarate = 4-methyl-2-oxopentanoate + L-glutamate [RHEA:18321]
